EMBL GEMs Halobacillus halophilus DSM 2266 type strain DSM 2266: Tyrosine, Tryptophan, and Phenylalanine Metabolism
Organism: Halobacillus halophilus DSM 2266 type strain DSM 2266
17 reactions and 23 genes.
The model file names no subsystems; reactions are grouped by the subsystem or pathway that their identifiers have in BiGG, VMH, KEGG or MetaCyc, so a group may be only a fragment of its pathway.

1. 3-deoxy-D-arabino-heptulosonate 7-phosphate synthetase, EC 2.5.1.54
   D-Erythrose 4-phosphate + H2O + Phosphoenolpyruvate → 2-Dehydro-3-deoxy-D-arabino-heptonate 7-phosphate + Phosphate  (cytosol)
   Genes: WP_014644044.1

2. 3-dehydroquinate synthase, EC 4.2.3.4
   2-Dehydro-3-deoxy-D-arabino-heptonate 7-phosphate → 3-Dehydroquinate + Phosphate  (cytosol)
   Genes: WP_014643515.1

3. 3-dehydroquinate dehydratase, irreversible, EC 4.2.1.10
   3-Dehydroquinate → 3-Dehydroshikimate + H2O  (cytosol)
   Genes: WP_014643726.1

4. Shikimate dehydrogenase, EC 1.1.1.282
   3-Dehydroshikimate + H+ + NADPH ⇌ NADP+ + Shikimate  (cytosol)
   Genes: WP_014643828.1

5. Shikimate kinase, EC 2.7.1.71
   ATP + Shikimate → ADP + H+ + Shikimate 5-phosphate  (cytosol)
   Genes: WP_014643740.1

6. 3-phosphoshikimate 1-carboxyvinyltransferase, EC 2.5.1.19
   Phosphoenolpyruvate + Shikimate 5-phosphate ⇌ 5-O-(1-Carboxyvinyl)-3-phosphoshikimate + Phosphate  (cytosol)
   Genes: WP_014643511.1

7. Chorismate synthase, EC 4.2.3.5
   5-O-(1-Carboxyvinyl)-3-phosphoshikimate → Chorismate + Phosphate  (cytosol)
   Genes: WP_014643516.1

8. Anthranilate synthase, EC 4.1.3.27
   Chorismate + L-Glutamine → Anthranilate + L-Glutamate + H+ + Pyruvate  (cytosol)
   Genes: WP_014642203.1 or WP_014645083.1 or (WP_014642201.1 and WP_014642207.1)

9. Anthranilate phosphoribosyltransferase, EC 2.4.2.18
   Anthranilate + 5-Phospho-alpha-D-ribose 1-diphosphate → Diphosphate + N-(5-Phospho-D-ribosyl)anthranilate  (cytosol)
   Genes: WP_014642202.1 or WP_014645083.1

10. Phosphoribosylanthranilate isomerase (irreversible), EC 5.3.1.24
   N-(5-Phospho-D-ribosyl)anthranilate → 1-(2-Carboxyphenylamino)-1-deoxy-D-ribulose 5-phosphate  (cytosol)
   Genes: WP_014642204.1

11. Indole-3-glycerol-phosphate synthase, EC 4.1.1.48
   1-(2-Carboxyphenylamino)-1-deoxy-D-ribulose 5-phosphate + H+ → C'-(3-Indolyl)-glycerol 3-phosphate + CO2 + H2O  (cytosol)
   Genes: WP_014642203.1

12. Tryptophan synthase (indoleglycerol phosphate), EC 4.2.1.20
   C'-(3-Indolyl)-glycerol 3-phosphate + L-Serine → Glyceraldehyde 3-phosphate + H2O + L-Tryptophan  (cytosol)
   Genes: WP_014642206.1 and WP_087946123.1

13. Phenylalanine transaminase, EC 2.6.1.9
   2-Oxoglutarate + L-Phenylalanine ⇌ L-Glutamate + Phenylpyruvate  (cytosol)
   Genes: WP_014642079.1 or WP_014642169.1 or WP_014643513.1 or WP_014644252.1

14. Tyrosine transaminase, EC 2.6.1.1, 2.6.1.5, 2.6.1.57
   2-Oxoglutarate + L-Tyrosine ⇌ 3-(4-Hydroxyphenyl)pyruvate + L-Glutamate  (cytosol)
   Genes: WP_014642169.1 or WP_014643513.1 or WP_014644252.1

15. Chorismate mutase, EC 5.4.99.5
   Chorismate → Prephenate  (cytosol)
   Genes: WP_014643514.1 or WP_014643887.1 or WP_014644044.1

16. Prephenate dehydrogenase, EC 1.3.1.12
   NAD+ + Prephenate → 3-(4-Hydroxyphenyl)pyruvate + CO2 + NADH  (cytosol)
   Genes: WP_014643512.1

17. Prephenate dehydratase, EC 4.2.1.91
   H+ + Prephenate → CO2 + H2O + Phenylpyruvate  (cytosol)
   Genes: WP_014643886.1